# RNA biosynthesis > RNA polymerase I-dependent transcription > TFIf basal transcription factor heterodimer > large subunit

Organism: Triticum dicoccoides
Source: MapMan bin assignment (PLAZA 5.0)

Genes assigned to this bin (2):
- LOC119285882 (DNA-directed RNA polymerase I subunit rpa49-like)
- LOC119296000 (DNA-directed RNA polymerase I subunit rpa49-like)

Identifier: 15.2.5.2
Parent bin: RNA biosynthesis > RNA polymerase I-dependent transcription > TFIf basal transcription factor heterodimer
